EMBL GEMs Labrenzia alexandrii DFL 11: Nitrogen metabolism
Organism: Labrenzia alexandrii DFL 11
5 reactions and 10 genes.
The model file names no subsystems; reactions are grouped by the subsystem or pathway that their identifiers have in BiGG, VMH, KEGG or MetaCyc, so a group may be only a fragment of its pathway.

1. Allantoinase (ALLTN), EC 3.5.2.5
   Allantoin + H2O => Allantoate + H+  (cytosol)
   Genes: WP_008193341.1 or WP_008195155.1 or WP_008196029.1 or WP_050776012.1

2. GLYCL 2 (GLYCL_2), EC 2.1.2.10
   CO2 + 5,10-Methylenetetrahydrofolate + NADH + Ammonium => Glycine + NAD+ + 5,6,7,8-Tetrahydrofolate  (cytosol)
   Genes: WP_008189991.1 or WP_008195150.1 or WP_040450960.1

3. Carboxylic acid dissociation (H2CO3D)
   CO2 + H2O <=> Carbonic acid  (cytosol)
   Genes: WP_008191448.1

4. Ferredoxin-nitrate reductase (NAR_syn), EC 1.7.7.2
   2 H+ + Nitrate + 2 Reduced ferredoxin => H2O + Nitrite + 2 Oxidized ferredoxin  (cytosol)
   Genes: WP_008195849.1

5. Ureidoglycolate hydrolase (UGLYCH), EC 3.5.3.19
   2 H+ + H2O + (-)-Ureidoglycolate => CO2 + Glyoxylate + 2 Ammonium  (cytosol)
   Genes: WP_008191192.1